A KEGG organism pathway
Organism: Pseudomonas soli (Prokaryotes > Bacteria > other Gammaproteobacteria > Pseudomonas)
Genes are placed on KEGG's reference pathway by orthology. The organism may not use every step.
Only part of this genome's gene assignments is listed here.

[Reaction sequence 1 (genes listed for only part of it)]
1. Pyruvate => (S)-2-Acetolactate. (S)-2-Acetolactate + CO2 <=> 2 Pyruvate (R00226, EC 2.2.1.6). Catalysed by acetolactate synthase I/II/III large subunit: O165_000325, O165_016585; acetolactate synthase I/III small subunit: ilvH (O165_019500).
2. (S)-2-Acetolactate <=> 3-Hydroxy-3-methyl-2-oxobutanoic acid. Reaction R05071.
3. 3-Hydroxy-3-methyl-2-oxobutanoic acid <=> (R)-2,3-Dihydroxy-3-methylbutanoate. Reaction R04440.
4. (R)-2,3-Dihydroxy-3-methylbutanoate => 3-Methyl-2-oxobutanoic acid. (R)-2,3-Dihydroxy-3-methylbutanoate <=> 3-Methyl-2-oxobutanoic acid + H2O (R04441, EC 4.2.1.9). Catalysed by dihydroxy-acid dehydratase: O165_025435.
5. 3-Methyl-2-oxobutanoic acid => L-Valine. L-Valine + 2-Oxoglutarate <=> 3-Methyl-2-oxobutanoic acid + L-Glutamate (R01214, EC 2.6.1.42). Catalysed by branched-chain amino acid aminotransferase: O165_008060.
6. New starting compound: 2-Oxobutanoate => (S)-2-Aceto-2-hydroxybutanoate. Pyruvate + 2-Oxobutanoate <=> (S)-2-Aceto-2-hydroxybutanoate + CO2 (R08648, EC 2.2.1.6). Catalysed by acetolactate synthase I/II/III large subunit: O165_000325, O165_016585; acetolactate synthase I/III small subunit: ilvH.
7. (S)-2-Aceto-2-hydroxybutanoate <=> (R)-3-Hydroxy-3-methyl-2-oxopentanoate. Reaction R05069.
8. (R)-3-Hydroxy-3-methyl-2-oxopentanoate <=> (R)-2,3-Dihydroxy-3-methylpentanoate. Reaction R05068.
9. (R)-2,3-Dihydroxy-3-methylpentanoate => (S)-3-Methyl-2-oxopentanoic acid. (R)-2,3-Dihydroxy-3-methylpentanoate <=> (S)-3-Methyl-2-oxopentanoic acid + H2O (R05070, EC 4.2.1.9). Catalysed by dihydroxy-acid dehydratase: O165_025435.
10. (S)-3-Methyl-2-oxopentanoic acid => L-Isoleucine. L-Isoleucine + 2-Oxoglutarate <=> (S)-3-Methyl-2-oxopentanoic acid + L-Glutamate (R02199, EC 2.6.1.42). Catalysed by branched-chain amino acid aminotransferase: O165_008060.

[Reaction sequence 2 (genes listed for only part of it)]
1. 3-Methyl-2-oxobutanoic acid + Acetyl-CoA => alpha-Isopropylmalate. Reaction R01213.
2. alpha-Isopropylmalate <=> (2R,3S)-3-Isopropylmalate. alpha-Isopropylmalate <=> 2-Isopropylmaleate + H2O (R03968, EC 4.2.1.33). Catalysed by 3-isopropylmalate/(R)-2-methylmalate dehydratase large subunit: O165_015140; 3-isopropylmalate/(R)-2-methylmalate dehydratase small subunit: O165_015135. Then: (2R,3S)-3-Isopropylmalate <=> 2-Isopropylmaleate + H2O (R04001, EC 4.2.1.33). Catalysed by 3-isopropylmalate/(R)-2-methylmalate dehydratase large subunit: O165_015140; 3-isopropylmalate/(R)-2-methylmalate dehydratase small subunit: O165_015135.
3. (2R,3S)-3-Isopropylmalate => 4-Methyl-2-oxopentanoate. Reaction R04426 then R01652.

[Further reactions]
* L-Threonine => 2-Oxobutanoate. L-Threonine <=> 2-Oxobutanoate + Ammonia (R00996, EC 4.3.1.19). Catalysed by L-serine/L-threonine ammonia-lyase: O165_006845.
* (R)-2-Methylmalate => 2-Methylmaleate. (R)-2-Methylmalate <=> 2-Methylmaleate + H2O (R03896, EC 4.2.1.35). Catalysed by 3-isopropylmalate/(R)-2-methylmalate dehydratase large subunit: O165_015140; 3-isopropylmalate/(R)-2-methylmalate dehydratase small subunit: O165_015135.
* 2-Methylmaleate => D-erythro-3-Methylmalate. 2-Methylmaleate + H2O <=> D-erythro-3-Methylmalate (R03898, EC 4.2.1.35). Catalysed by 3-isopropylmalate/(R)-2-methylmalate dehydratase large subunit: O165_015140; 3-isopropylmalate/(R)-2-methylmalate dehydratase small subunit: O165_015135.
* 3-Methyl-2-oxobutanoic acid => L-Valine. L-Valine + H2O + NAD+ <=> 3-Methyl-2-oxobutanoic acid + Ammonia + NADH + H+ (R01434, EC 1.4.1.9). Catalysed by leucine dehydrogenase: O165_028050.
* (S)-3-Methyl-2-oxopentanoic acid => L-Isoleucine. L-Isoleucine + NAD+ + H2O <=> (S)-3-Methyl-2-oxopentanoic acid + Ammonia + NADH + H+ (R02196, EC 1.4.1.9). Catalysed by leucine dehydrogenase: O165_028050.
* L-Leucine <=> 4-Methyl-2-oxopentanoate. L-Leucine + H2O + NAD+ <=> 4-Methyl-2-oxopentanoate + Ammonia + NADH + H+ (R01088, EC 1.4.1.9). Catalysed by leucine dehydrogenase: O165_028050.
* L-Leucine <=> 4-Methyl-2-oxopentanoate. L-Leucine + 2-Oxoglutarate <=> 4-Methyl-2-oxopentanoate + L-Glutamate (R01090, EC 2.6.1.42). Catalysed by branched-chain amino acid aminotransferase: O165_008060.

Name of this pathway: Valine, leucine and isoleucine biosynthesis - Pseudomonas soli
KEGG pathway pmos00290
Class: Metabolism > Amino acid metabolism

[Modules complete in this genome]
* Valine/isoleucine biosynthesis, pyruvate => valine / 2-oxobutanoate => isoleucine (M00019)
* Isoleucine biosynthesis, threonine => 2-oxobutanoate => isoleucine (M00570)
* Leucine biosynthesis, 2-oxoisovalerate => 2-oxoisocaproate (M00432)
